A KEGG organism pathway
Organism: Microbacterium paludicola (Prokaryotes > Bacteria > Actinomycetota > Microbacterium)
Genes are placed on KEGG's reference pathway by orthology. The organism may not use every step.

Interactions and regulation (reference wiring, genes placed by orthology)
BO218_08945 [penP] inhibits beta-Lactam antibiotics.
beta-Lactam antibiotics inhibits BO218_05305 [ftsI].
beta-Lactam antibiotics indirectly activates BO218_02215 [oppA] group (BO218_02215 [oppA], BO218_02220 [oppB], BO218_02225 [oppC], BO218_02230 [oppF]).
BO218_02215 [oppA] group indirectly activates BO218_09720 [nagZ].

Genes
BO218_09720: beta-N-acetylhexosaminidase [K01207; EC 3.2.1.52]
BO218_02215: ABC transporter substrate-binding protein [K15580]
BO218_02220: ABC transporter permease [K15581]
BO218_02225: peptide ABC transporter permease [K15582]
BO218_02230: ABC transporter ATP-binding protein [K10823, K15583]
BO218_08945: serine hydrolase [K17836; EC 3.5.2.6]
BO218_05305: cell division protein FtsI [K03587; EC 3.4.16.4]

The pathway described above: beta-Lactam resistance - Microbacterium paludicola
KEGG pathway mpal01501
Class: Human Diseases > Drug resistance: antimicrobial

The beta-lactam antibiotics are the most widely used group of antibiotics, which exert their effect by interfering with the structural crosslinking of peptidoglycans in bacterial cell walls. Over the past decades, a rapid increase in the number of beta-lactam-resistant clinical isolates is observed. Bacterial resistance to beta-lactam antibiotics can be achieved by any of the following strategies: producing inactivating enzymes called beta-lactamases, altering the beta-lactam targets of penicillin-binding proteins (PBPs), reducing transport of beta-lactams into the periplasmic space via changes in porins, and using the mechanisms for exclusion of beta-lactams by way of efflux pumps. Resistance may result from intrinsic properties of organisms, through gene mutations, and through plasmid- and transposon-specified genes.
